Organism: Thermanaeromonas toyohensis ToBE. Proteins placed by automatic annotation (unreviewed entries).

Sub-pathway: D-alanine from L-alanine
Step 1 of 1: alanine racemase (EC 5.1.1.1). Genes: SAMN00808754_0112 (A0A1W1V715), SAMN00808754_3300 (A0A1W1W3C4)
  L-alanine = D-alanine [RHEA:20249]

Pathway: D-alanine biosynthesis (amino-acid biosynthesis) in Thermanaeromonas toyohensis ToBE.
